3-dehydroquinate biosynthesis I

Organism: Zea mays Oh7B
Source: MaizeGDB_E2P2_Oh7B E2P2 pathway table (computationally predicted pathway/genome database)

Steps:
1. phosphoenolpyruvate + D-erythrose 4-phosphate + H2O => 3-deoxy-D-arabino-heptulosonate 7-phosphate + phosphate (EC 2.5.1.54; DAHPSYN-RXN)
   enzyme: 3-deoxy-7-phosphoheptulonate synthase, encoded by Zm00038ab019500, Zm00038ab054520, Zm00038ab111940, Zm00038ab167280, Zm00038ab202130, Zm00038ab221910, Zm00038ab221920, Zm00038ab222450, Zm00038ab290510, Zm00038ab335420, Zm00038ab373150, Zm00038ab375440
2. 3-deoxy-D-arabino-heptulosonate 7-phosphate => 3-dehydroquinate + phosphate (EC 4.2.3.4; 3-DEHYDROQUINATE-SYNTHASE-RXN)
   enzyme: 3-dehydroquinate synthase, encoded by Zm00038ab106010, Zm00038ab339630

Genes (14): Zm00038ab019500, Zm00038ab054520, Zm00038ab111940, Zm00038ab167280, Zm00038ab202130, Zm00038ab221910, Zm00038ab221920, Zm00038ab222450, Zm00038ab290510, Zm00038ab335420, Zm00038ab373150, Zm00038ab375440, Zm00038ab106010, Zm00038ab339630

Identifier: PWY-6164
Pathway class: 3-Dehydroquinate Biosynthesis
Linked pathways: D-erythrose 4-phosphate -> pentose phosphate pathway (non-oxidative branch); 3-dehydroquinate -> chorismate biosynthesis from 3-dehydroquinate; phosphoenolpyruvate -> Glycolysis
Evidence in the reference record: experimental

Summary (from the reference record of this pathway):
Chorismate is an intermediate in the synthesis of three amino acids: L-phenylalanine, L-tyrosine and L-tryptophan. In addition it is a precursor of folic acid, ubiquinone, menaquinone, and enterochelin [PMID 4200844]. Chorismate is synthesized from 3-dehydroquinate, which can be synthesized in different pathways in different organisms. In this pathway, which describes 3-dehydroquinate biosynthesis in bacteria, it is synthesized from the common central metabolism intermediate D-erythrose 4-phosphate in two steps. The pathway describes the first part of the shikimate pathway (see chorismate biosynthesis I), and is found in prokaryotes (mostly bacteria) and several eukaryotes, including ascomycete fungi, apicomplexans, plants and algae [PMID 16963634]. In Escherichia coli, the first reaction in the pathway is catalyzed by three separate enzymes, each of which is subject to feedback inhibition by one of the three amino acids that are synthesized from chorismate - L-phenylalanine, L-tyrosine and L-tryptophan. The enzyme subject to regulation by tryptophan (encoded by aroH) cannot be inhibited more than 60 percent, ensuring that sufficient enzymatic activity is present to permit synthesis of the other four metabolites synthesized from chorismate even in the presence of all three amino acids.
